Tryptophan metabolism in Streptomyces massiliensis AP10
Subsystem of AGORA2 Streptomyces massiliensis AP10, a genome-scale metabolic model of Streptomyces massiliensis AP10, version 2.01. It holds 8 reactions and 12 genes.

1. Acetyl Coenzyme A C-Acetyltransferase, EC 2.3.1.9
   2 Acetyl-CoA ⇌ Acetoacetyl-CoA + CoA  (cytosol)
   Genes: (Streptomyces_massiliensis_AP10.RAST.CDS.3538 or Streptomyces_massiliensis_AP10.RAST.CDS.6429 or Streptomyces_massiliensis_AP10.RAST.CDS.6179 or Streptomyces_massiliensis_AP10.RAST.CDS.4153 or Streptomyces_massiliensis_AP10.RAST.CDS.1372) or (Streptomyces_massiliensis_AP10.RAST.CDS.4153 or Streptomyces_massiliensis_AP10.RAST.CDS.1372 or Streptomyces_massiliensis_AP10.RAST.CDS.3538 or Streptomyces_massiliensis_AP10.RAST.CDS.6179)

2. anthranilate synthase, EC 4.1.3.27
   chorismate + L-glutamine → anthranilate + L-glutamate + H+ + Pyruvate  (cytosol)
   Genes: Streptomyces_massiliensis_AP10.RAST.CDS.3337 and Streptomyces_massiliensis_AP10.RAST.CDS.6240

3. anthranilate synthase 2, EC 4.1.3.27
   chorismate + Ammonium → anthranilate + H2O + H+ + Pyruvate  (cytosol)
   Genes: Streptomyces_massiliensis_AP10.RAST.CDS.6240 and Streptomyces_massiliensis_AP10.RAST.CDS.3337

4. indole-3-glycerol-phosphate synthase, EC 4.1.1.48
   1-(2-Carboxyphenylamino)-1-deoxy-D-ribulose 5-phosphate + H+ → C-(3-Indolyl)-glycerol 3-phosphate + CO2 + H2O  (cytosol)
   Genes: Streptomyces_massiliensis_AP10.RAST.CDS.6242

5. tryptophan synthase (indoleglycerol phosphate), EC 4.2.1.20
   C-(3-Indolyl)-glycerol 3-phosphate + L-serine → Glyceraldehyde 3-phosphate + H2O + L-tryptophan  (cytosol)
   Genes: Streptomyces_massiliensis_AP10.RAST.CDS.6244 and Streptomyces_massiliensis_AP10.RAST.CDS.6243

6. (1S,2R)-1-C-(indol-3-yl)glycerol 3-phosphate, EC 4.2.1.20
   C-(3-Indolyl)-glycerol 3-phosphate ⇌ Glyceraldehyde 3-phosphate + Indole  (cytosol)
   Genes: Streptomyces_massiliensis_AP10.RAST.CDS.6243 and Streptomyces_massiliensis_AP10.RAST.CDS.6244

7. tryptophan synthase (indole), EC 4.2.1.122, 4.2.1.20
   Indole + L-serine → H2O + L-tryptophan  (cytosol)
   Genes: Streptomyces_massiliensis_AP10.RAST.CDS.6244 and Streptomyces_massiliensis_AP10.RAST.CDS.6243

8. Tryptophan 2-monooxygenase, EC 1.13.12.3
   O2 + L-tryptophan → CO2 + H2O + Indole-3-acetamide  (cytosol)
   Genes: Streptomyces_massiliensis_AP10.RAST.CDS.4011 or Streptomyces_massiliensis_AP10.RAST.CDS.1852

Genes: Streptomyces_massiliensis_AP10.RAST.CDS.3538, Streptomyces_massiliensis_AP10.RAST.CDS.6429, Streptomyces_massiliensis_AP10.RAST.CDS.6179, Streptomyces_massiliensis_AP10.RAST.CDS.4153, Streptomyces_massiliensis_AP10.RAST.CDS.1372, Streptomyces_massiliensis_AP10.RAST.CDS.3337, Streptomyces_massiliensis_AP10.RAST.CDS.6240, Streptomyces_massiliensis_AP10.RAST.CDS.6242, Streptomyces_massiliensis_AP10.RAST.CDS.4011, Streptomyces_massiliensis_AP10.RAST.CDS.1852, Streptomyces_massiliensis_AP10.RAST.CDS.6244, Streptomyces_massiliensis_AP10.RAST.CDS.6243